A KEGG organism pathway
Organism: Maribellus comscasis (Prokaryotes > Bacteria > Bacteroidota > Maribellus)
Genes are placed on KEGG's reference pathway by orthology. The organism may not use every step.

## Reactions
* 4-Hydroxy-2-oxopentanoate => Acetaldehyde + Pyruvate. Acetaldehyde + Pyruvate <=> 4-Hydroxy-2-oxopentanoate (R00750, EC 4.1.3.39). Catalysed by 4-hydroxy 2-oxovalerate aldolase: GM418_25645.
* 2-Hydroxymuconate <=> gamma-Oxalocrotonate (R03966, EC 5.3.2.6). Catalysed by 4-oxalocrotonate tautomerase: GM418_02135, GM418_03350.
* 2-Carboxy-2,5-dihydro-5-oxofuran-2-acetate <=> 2-Oxo-2,3-dihydrofuran-5-acetate. 2-Carboxy-2,5-dihydro-5-oxofuran-2-acetate <=> 2-Oxo-2,3-dihydrofuran-5-acetate + CO2 (R03470, EC 4.1.1.44). Catalysed by 4-carboxymuconolactone decarboxylase: GM418_03345, GM418_23245.
* Parapyruvate => Pyruvate. Parapyruvate <=> 2 Pyruvate (R00008, EC 4.1.3.17). Catalysed by 4-hydroxy-4-methyl-2-oxoglutarate aldolase: GM418_25090.
* Glutaconyl-1-CoA => Crotonoyl-CoA. Glutaconyl-1-CoA <=> Crotonoyl-CoA + CO2 (R03028, EC 1.3.8.6, 7.2.4.5). Catalysed by carboxybiotin decarboxylase: GM418_28165, GM418_21780; glutaconyl-CoA/methylmalonyl-CoA decarboxylase subunit gamma: GM418_28160; glutaconyl-CoA/methylmalonyl-CoA decarboxylase subunit delta: GM418_28155.
* 4-Carboxy-4-hydroxy-2-oxoadipate <=> Oxaloacetate + Pyruvate (R00350, EC 4.1.3.17). Catalysed by 4-hydroxy-4-methyl-2-oxoglutarate aldolase: GM418_25090.

This pathway is Benzoate degradation - Maribellus comscasis.
KEGG pathway mcos00362
Class: Metabolism > Xenobiotics biodegradation and metabolism
